Organism: Triticum aestivum
Source: MapMan bin assignment (PLAZA 5.0)

NAD-dependent (7):
LOC543418, LOC123127623, LOC123164327, LOC123160238, LOC100415882, LOC123163161, LOC100125727

NADP-dependent (3):
LOC123044403, LOC123188135, GAPN

MapMan bin: Cellular respiration > glycolysis > cytosolic glycolysis > glyceraldehyde 3-phosphate dehydrogenase activities
Identifier: 2.1.1.4
Parent bin: Cellular respiration > glycolysis > cytosolic glycolysis
Child terms with annotated genes: Cellular respiration > glycolysis > cytosolic glycolysis > glyceraldehyde 3-phosphate dehydrogenase activities > NAD-dependent glyceraldehyde 3-phosphate dehydrogenase (7); Cellular respiration > glycolysis > cytosolic glycolysis > glyceraldehyde 3-phosphate dehydrogenase activities > NADP-dependent glyceraldehyde 3-phosphate dehydrogenase (3)
